MapMan bin: Lipid metabolism > glycerolipid biosynthesis > cardiolipin > cardiolipin deacylase
Species: Pisum sativum
Database: MapMan bin assignment (PLAZA 5.0)
Identifier: 5.2.8.2
Parent bin: Lipid metabolism > glycerolipid biosynthesis > cardiolipin

Genes assigned to this bin (2):
- Psat5g014480
- Psat6g005200
